Methane metabolism - Flavobacterium alkalisoli
KEGG pathway fak00680
Organism: Flavobacterium alkalisoli (Prokaryotes > Bacteria > Bacteroidota > Flavobacterium)
Projected from a reference pathway through KEGG orthologs, so not all of it need apply to this organism.
Class: Metabolism > Energy metabolism

Methane is metabolized principally by methanotrophs and methanogens in the global carbon cycle. Methanotrophs consume methane as the only source of carbon, while methanogens produce methane as a metabolic byproduct. Methylotrophs, which are microorganisms that can obtain energy for growth by oxidizing one-carbon compounds, such as methanol and methane, are situated between methanotrophs and methanogens. Methanogens can obtain energy for growth by converting a limited number of substrates to methane under anaerobic conditions. Three types of methanogenic pathways are known: CO2 to methane, methanol to methane, and acetate to methane. Methanogens use 2-mercaptoethanesulfonate (CoM; coenzyme M) as the terminal methyl carrier in methanogenesis and have four enzymes for CoM biosynthesis. Coenzyme B-Coenzyme M heterodisulfide reductase (Hdr), requiring for the final reaction steps of methanogenic pathway, is divided into two types: cytoplasmic HdrABC in most methanogens and membrane-bound HdrED in Methanosarcina species. In methanotrophs and methyltrophs methane is oxidized to form formaldehyde, which is at the diverging point for further oxidation to CO2 for energy source and assimilation for biosynthesis. There are three pathways that convert formaldehyde to C2 or C3 compounds: serine pathway, ribulose monophosphate pathway, and xylulose monophosphate pathway. The first two pathways are found in prokaryotes and the third is found in yeast. As a special case of methylotrophs, various amines can be used as carbon sources in trimethylamine metabolism.

Serine biosynthesis, glycerate-3P => serine (module M00020, partly present)
1) 3-Phospho-D-glycerate => 3-Phosphonooxypyruvate. 3-Phospho-D-glycerate + NAD+ <=> 3-Phosphonooxypyruvate + NADH + H+ (R01513, EC 1.1.1.95). Catalysed by D-3-phosphoglycerate dehydrogenase / 2-oxoglutarate reductase: FUA48_14210.
2) 3-Phosphonooxypyruvate => O-Phospho-L-serine. O-Phospho-L-serine + 2-Oxoglutarate <=> 3-Phosphonooxypyruvate + L-Glutamate (R04173, EC 2.6.1.52). Catalysed by phosphoserine aminotransferase: serC (FUA48_14205).
3) O-Phospho-L-serine => L-Serine. Reaction R00582. No gene is listed for this step.

Formaldehyde assimilation, xylulose monophosphate pathway (module M00344, partly present)
1) Formaldehyde => Glycerone. Reaction R01440. No gene is listed for this step.
2) Glycerone => Glycerone phosphate. Reaction R01011. No gene is listed for this step.
3) Glycerone phosphate <=> D-Fructose 1,6-bisphosphate. D-Fructose 1,6-bisphosphate <=> Glycerone phosphate + D-Glyceraldehyde 3-phosphate (R01068, EC 4.1.2.13). Catalysed by fructose-bisphosphate aldolase, class II: fbaA (FUA48_06565).
4) D-Fructose 1,6-bisphosphate => D-Fructose 6-phosphate. D-Fructose 1,6-bisphosphate + H2O <=> D-Fructose 6-phosphate + Orthophosphate (R00762, EC 3.1.3.11). Catalysed by fructose-1,6-bisphosphatase I: FUA48_02270.

Further reactions
* Glycine => L-Serine. 5,10-Methylenetetrahydrofolate + Glycine + H2O <=> Tetrahydrofolate + L-Serine (R00945, EC 2.1.2.1). Catalysed by glycine hydroxymethyltransferase: FUA48_16325.
* 2-Phospho-D-glycerate <=> Phosphoenolpyruvate. 2-Phospho-D-glycerate <=> Phosphoenolpyruvate + H2O (R00658, EC 4.2.1.11). Catalysed by enolase 1/2/3: FUA48_07500.
* Phosphoenolpyruvate => Oxaloacetate. Orthophosphate + Oxaloacetate <=> H2O + Phosphoenolpyruvate + CO2 (R00345, EC 4.1.1.31). Catalysed by phosphoenolpyruvate carboxylase: FUA48_14600.
* Oxaloacetate => (S)-Malate. (S)-Malate + NAD+ <=> Oxaloacetate + NADH + H+ (R00342, EC 1.1.1.37). Catalysed by malate dehydrogenase: FUA48_17410.
* Acetate <=> Acetyl-CoA. ATP + Acetate + CoA <=> AMP + Diphosphate + Acetyl-CoA (R00235, EC 6.2.1.1). Catalysed by acetyl-CoA synthetase: acs (FUA48_13815).
* L-Tyrosine => Tyramine. L-Tyrosine <=> Tyramine + CO2 (R00736, EC 4.1.1.25). Catalysed by tyrosine decarboxylase / aspartate 1-decarboxylase: FUA48_14180.
* (2R)-3-Sulfolactate => 3-Sulfopyruvate. (2R)-3-Sulfolactate + NAD+ <=> 3-Sulfopyruvate + NADH + H+ (R07136, EC 1.1.1.37). Catalysed by malate dehydrogenase: FUA48_17410.
* D-Fructose 6-phosphate => D-Fructose 1,6-bisphosphate. ATP + D-Fructose 6-phosphate <=> ADP + D-Fructose 1,6-bisphosphate (R00756, EC 2.7.1.11). Catalysed by 6-phosphofructokinase 1: pfkA (FUA48_12665); 6-phosphofructokinase 2: FUA48_08750.
* L-Serine => 5,10-Methylenetetrahydromethanopterin. L-Serine + 5,6,7,8-Tetrahydromethanopterin <=> 5,10-Methylenetetrahydromethanopterin + Glycine + H2O (R09099, EC 2.1.2.1). Catalysed by glycine hydroxymethyltransferase: FUA48_16325.
* 2-Phospho-D-glycerate <=> 3-Phospho-D-glycerate (R01518, EC 5.4.2.12). Catalysed by 2,3-bisphosphoglycerate-independent phosphoglycerate mutase: FUA48_01455.
